Thiamine metabolism - Aotus nancymaae (Ma's night monkey)
KEGG pathway anan00730
Organism: Aotus nancymaae (Ma's night monkey) (Eukaryotes > Animals > Mammals > Primates)
Genes are placed on KEGG's reference pathway by orthology. The organism may not use every step.
Class: Metabolism > Metabolism of cofactors and vitamins

Reactions:
- Thiamin monophosphate => Thiamine. Thiamin monophosphate + H2O <=> Thiamine + Orthophosphate (R02135, EC 3.1.3.1). Catalysed by alkaline phosphatase: ALPI (105704685), 105704688, ALPG (105704717), ALPL (105708598).
- Thiamine => Thiamin diphosphate. ATP + Thiamine <=> AMP + Thiamin diphosphate (R00619, EC 2.7.6.2). Catalysed by thiamine pyrophosphokinase: TPK1 (105713763).
- Thiamin diphosphate => Thiamin monophosphate. Thiamin diphosphate + H2O <=> Thiamin monophosphate + Orthophosphate (R00615, EC 3.6.1.15). Catalysed by nucleoside-triphosphatase: NTPCR (105722375).
- Thiamin triphosphate => Thiamin diphosphate. Thiamin triphosphate + H2O <=> Thiamin diphosphate + Orthophosphate (R00618, EC 3.6.1.28). Catalysed by thiamine-triphosphatase: THTPA (105727458).
- Thiamin diphosphate => Thiamin triphosphate. Thiamin diphosphate + ADP <=> Thiamin triphosphate + AMP (R11319, EC 2.7.4.3). Catalysed by adenylate kinase: AK2 (105708852), AK5 (105710415), AK4 (105710422), AK8 (105721092), AK1 (105721170), AK7 (105730209), 105733134.
- [Enzyme]-cysteine + L-Cysteine => [Enzyme]-S-sulfanylcysteine. [Enzyme]-cysteine + L-Cysteine <=> [Enzyme]-S-sulfanylcysteine + L-Alanine (R07460, EC 2.8.1.7). Catalysed by cysteine desulfurase: NFS1 (105719180).
